Organism: Bifidobacterium scaligerum. Proteins placed by automatic annotation (unreviewed entries).

Other members. Genes: mtnN (CUU80_05750, A0A2M9HRS8)

Pathway: L-methionine biosynthesis via salvage pathway (amino-acid biosynthesis) in Bifidobacterium scaligerum.
